Organism: Ramlibacter tataouinensis TTB310. Proteins placed by automatic annotation (unreviewed entries).

Sub-pathway: D-glyceraldehyde 3-phosphate and glycerone phosphate from D-glucose
Step 2 of 4: glucose-6-phosphate isomerase (EC 5.3.1.9). Genes: pgi (Rta_35160, F5Y0N5)
  alpha-D-glucose 6-phosphate = beta-D-fructose 6-phosphate [RHEA:11816]
Step 4 of 4: fructose-bisphosphate aldolase (EC 4.1.2.13). Genes: fba (Rta_36820, F5Y230)
  beta-D-fructose 1,6-bisphosphate = D-glyceraldehyde 3-phosphate + dihydroxyacetone phosphate [RHEA:14729]

Sub-pathway: D-glyceraldehyde 3-phosphate from glycerone phosphate
Step 1 of 1: triose-phosphate isomerase (EC 5.3.1.1). Genes: tpiA (Rta_26450, F5Y3T9)
  D-glyceraldehyde 3-phosphate = dihydroxyacetone phosphate [RHEA:18585]

Sub-pathway: pyruvate from D-glyceraldehyde 3-phosphate
Step 2 of 5: phosphoglycerate kinase (EC 2.7.2.3). Genes: pgk (Rta_36850, F5Y233)
  (2R)-3-phosphoglycerate + ATP = (2R)-3-phospho-glyceroyl phosphate + ADP [RHEA:14801]
Step 3 of 5: phosphoglycerate mutase (2,3-diphosphoglycerate-dependent) (EC 5.4.2.11); phosphoglycerate mutase (2,3-diphosphoglycerate-independent) (EC 5.4.2.12). Genes: gpmA (Rta_30770, F5XWP3)
  (2R)-2-phosphoglycerate = (2R)-3-phosphoglycerate [RHEA:15901]
Step 4 of 5: phosphopyruvate hydratase (EC 4.2.1.11). Genes: eno (Rta_25820, F5Y3M4)
  (2R)-2-phosphoglycerate = phosphoenolpyruvate + H2O [RHEA:10164]
Step 5 of 5: pyruvate kinase (EC 2.7.1.40). Genes: pykA (Rta_36840, F5Y232)
  pyruvate + ATP = phosphoenolpyruvate + ADP + H(+) [RHEA:18157]

Pathway: glycolysis (carbohydrate degradation) in Ramlibacter tataouinensis TTB310.
